EMBL GEMs Ferrimonas marina DSM 16917: Central Metabolism
Organism: Ferrimonas marina DSM 16917
3 reactions and 4 genes.
The model file names no subsystems; reactions are grouped by the subsystem or pathway that their identifiers have in BiGG, VMH, KEGG or MetaCyc, so a group may be only a fragment of its pathway.

reaction | equation | compartment | EC | gene rule | PMID
G3PD: Glycerol-3-phosphate dehydrogenase (FAD) | FAD + Glycerol 3-phosphate → Dihydroxyacetone phosphate + FADH2 | cytosol | 1.1.99.5 | WP_067664736.1 | -
INS2D: Inositol 2-dehydrogenase | Myo-Inositol + NAD+ → H+ + NADH + 2-Inosose | cytosol | 1.1.1.18 | WP_067654611.1 | -
OCOAT1: 3-oxoacid CoA-transferase (Succinyl-CoA: acetoacetate) | Acetoacetate + Succinyl-CoA → Acetoacetyl-CoA + Succinate | cytosol | 2.8.3.5 | WP_067656866.1 or WP_067656869.1 or (WP_067656866.1 and WP_067656869.1) | -

Genes: WP_067664736.1, WP_067654611.1, WP_067656866.1, WP_067656869.1